A KEGG organism pathway
Organism: Macaca nemestrina (pig-tailed macaque) (Eukaryotes > Animals > Mammals > Primates)
Genes are placed on KEGG's reference pathway by orthology. The organism may not use every step.

## Interactions and regulation (reference wiring, genes placed by orthology)
* Key: -> activation, -| inhibition, => induced expression, =| repressed expression, --- binding, -+- dissociation, ..> indirect effect, -/- lost interaction, ... state change.
* TSHB/CGA -> TSHR
* TSHR -> 105470577 [GNAS]/105470579 [GNAS]; GNAQ
* GNAQ -> PLCB3 group (PLCB3, PLCB4, PLCB1, PLCB2)
* PLCB3 group -> Diacylglycerol; D-myo-Inositol 1,4,5-trisphosphate
* D-myo-Inositol 1,4,5-trisphosphate -> ITPR1/ITPR2/ITPR3
* Diacylglycerol -> PRKCA/PRKCB/PRKCG
* PRKCA/PRKCB/PRKCG -> PAX8; CREB1 group (CREB1, ATF2, ATF4, CREB3L2, CREB3L1, CREB3, CREB3L3, CREB3L4, CREB5, ATF6B)
* CREB1 group => TG
* PAX8 => TG
* 105470577 [GNAS]/105470579 [GNAS] -> ADCY1 group (ADCY1, ADCY2, ADCY3, ADCY4, ADCY5, ADCY6, ADCY7, ADCY8, ADCY9)
* ADCY1 group -> 3',5'-Cyclic AMP
* 3',5'-Cyclic AMP -> PRKACB/PRKACG/PRKACA
* PRKACB/PRKACG/PRKACA -> PAX8; CREB1 group
* ASGR1/ASGR2 --- TG
* DUOXA2 -> DUOX1/DUOX2
* 3-Iodo-L-tyrosine --- TG
* 3,5-Diiodo-L-tyrosine --- TG
* Triiodothyronine --- TG
* Thyroxine --- TG
* LRP2 --- TG

## Genes
* GSR (105481963): LOW QUALITY PROTEIN: glutathione reductase, mitochondrial [K00383; EC 1.8.1.7]
* TPO (105497560): thyroid peroxidase isoform X1 [K00431; EC 1.11.1.8]
* GPX3 (105466859): glutathione peroxidase 3 [K00432; EC 1.11.1.9]
* GPX2 (105473701): glutathione peroxidase 2 [K00432; EC 1.11.1.9]
* GPX1 (105480438): glutathione peroxidase 1 [K00432; EC 1.11.1.9]
* GPX5 (105491606): epididymal secretory glutathione peroxidase isoform X1 [K00432; EC 1.11.1.9]
* GPX6 (105491607): glutathione peroxidase 6 [K00432; EC 1.11.1.9]
* GPX7 (105495240): glutathione peroxidase 7 [K00432; EC 1.11.1.9]
* GPX8 (105499383): probable glutathione peroxidase 8 isoform X1 [K00432; EC 1.11.1.9]
* FXYD2 (105476427): sodium/potassium-transporting ATPase subunit gamma isoform X1 [K01538]
* ATP1A1 (105479125): sodium/potassium-transporting ATPase subunit alpha-1 isoform X1 [K01539; EC 7.2.2.13]
* ATP1A3 (105495619): sodium/potassium-transporting ATPase subunit alpha-3 [K01539; EC 7.2.2.13]
* ATP1A2 (105498164): sodium/potassium-transporting ATPase subunit alpha-2 [K01539; EC 7.2.2.13]
* ATP1A4 (105498166): sodium/potassium-transporting ATPase subunit alpha-4 [K01539; EC 7.2.2.13]
* ATP1B4 (105468413): protein ATP1B4 isoform X1 [K01540]
* ATP1B3 (105469989): sodium/potassium-transporting ATPase subunit beta-3 isoform X1 [K01540]
* ATP1B2 (105473682): sodium/potassium-transporting ATPase subunit beta-2 [K01540]
* ATP1B1 (105493025): sodium/potassium-transporting ATPase subunit beta-1 [K01540]
* PRKCA (105469029): protein kinase C alpha type isoform X1 [K02677; EC 2.7.11.13]
* TSHR (105467648): thyrotropin receptor [K04249]
* PRKACB (105482741): cAMP-dependent protein kinase catalytic subunit beta isoform X1 [K04345; EC 2.7.11.11]
* PRKACG (105491778): cAMP-dependent protein kinase catalytic subunit gamma [K04345; EC 2.7.11.11]
* PRKACA (105498103): cAMP-dependent protein kinase catalytic subunit alpha isoform X1 [K04345; EC 2.7.11.11]
* ATF4 (105464416): cyclic AMP-dependent transcription factor ATF-4 [K04374]
* ATF2 (105483203): cyclic AMP-dependent transcription factor ATF-2 isoform X1 [K04450]
* 105470577: guanine nucleotide-binding protein G(s) subunit alpha isoforms XLas isoform X1 [K04632]
* 105470579: neuroendocrine secretory protein 55 [K04632]
* GNAQ (105498714): guanine nucleotide-binding protein G(q) subunit alpha [K04634]
* ITPR1 (105477623): inositol 1,4,5-trisphosphate receptor type 1 isoform X1 [K04958]
* ITPR2 (105492154): inositol 1,4,5-trisphosphate receptor type 2 isoform X1 [K04959]
* ITPR3 (105474470): inositol 1,4,5-trisphosphate receptor type 3 [K04960]
* TSHB (105479142): thyrotropin subunit beta [K05251]
* PLCB3 (105469511): 1-phosphatidylinositol 4,5-bisphosphate phosphodiesterase beta-3 [K05858; EC 3.1.4.11]
* PLCB4 (105481530): 1-phosphatidylinositol 4,5-bisphosphate phosphodiesterase beta-4 isoform X1 [K05858; EC 3.1.4.11]
* PLCB1 (105481533): 1-phosphatidylinositol 4,5-bisphosphate phosphodiesterase beta-1 isoform X1 [K05858; EC 3.1.4.11]
* PLCB2 (105492354): 1-phosphatidylinositol 4,5-bisphosphate phosphodiesterase beta-2 isoform X1 [K05858; EC 3.1.4.11]
* CREB1 (105468005): cyclic AMP-responsive element-binding protein 1 isoform X1 [K05870]
* LRP2 (105483280): low density lipoprotein-related protein 2 [K06233]
* ADCY1 (105494232): adenylate cyclase type 1 [K08041; EC 4.6.1.1]
* ADCY2 (105489474): adenylate cyclase type 2 [K08042; EC 4.6.1.1]
* ADCY3 (105479810): adenylate cyclase type 3 isoform X1 [K08043; EC 4.6.1.1]
* ADCY4 (105477872): adenylate cyclase type 4 isoform X1 [K08044; EC 4.6.1.1]
* ADCY5 (105470270): adenylate cyclase type 5 [K08045; EC 4.6.1.1]
* ADCY6 (105492900): adenylate cyclase type 6 [K08046; EC 4.6.1.1]
* ADCY7 (105492251): adenylate cyclase type 7 [K08047; EC 4.6.1.1]
* ADCY8 (105492815): adenylate cyclase type 8 isoform X1 [K08048; EC 4.6.1.1]
* ADCY9 (105467851): adenylate cyclase type 9 isoform X1 [K08049; EC 4.6.1.1]
* CANX (105484086): calnexin [K08054]
* CGA (105496166): glycoprotein hormones alpha chain [K08522]
* CREB5 (105475779): cyclic AMP-responsive element-binding protein 5 isoform X1 [K09047]
* CREB3L2 (105471318): cyclic AMP-responsive element-binding protein 3-like protein 2 isoform X1 [K09048]
* CREB3L1 (105471659): cyclic AMP-responsive element-binding protein 3-like protein 1 isoform X3 [K09048]
* CREB3 (105485736): cyclic AMP-responsive element-binding protein 3 [K09048]
* CREB3L3 (105487183): cyclic AMP-responsive element-binding protein 3-like protein 3 [K09048]
* CREB3L4 (105497957): cyclic AMP-responsive element-binding protein 3-like protein 4 isoform X1 [K09048]
* ATF6B (105497591): cyclic AMP-dependent transcription factor ATF-6 beta isoform X1 [K09049]
* PAX8 (105471772): paired box protein 8 [K09293]
* NKX2-1 (105477996): homeobox protein Nkx-2.1 [K09342]
* FOXE1 (105477191): forkhead box protein E [K09398]
* FOXE3 (105494992): forkhead box protein E [K09398]
* HSP90B1 (105497727): endoplasmin [K09487]
* HSPA5 (105463920): endoplasmic reticulum chaperone BiP [K09490; EC 5.6.1.10]
* PDIA4 (105474851): protein disulfide-isomerase A4 [K09582; EC 5.3.4.1]
* ASGR1 (105473127): asialoglycoprotein receptor 1 isoform X1 [K10063]
* ASGR2 (105473092): asialoglycoprotein receptor 2 [K10064]
* TG (105492833): thyroglobulin [K10809]
* DUOX1 (105491060): dual oxidase 1 isoform X1 [K13411; EC 1.6.3.1, 1.11.1.-]
* DUOX2 (105491076): dual oxidase 2 [K13411; EC 1.6.3.1, 1.11.1.-]
* SLC5A5 (105486712): sodium/iodide cotransporter [K14385]
* SLC26A4 (105475305): pendrin isoform X1 [K14702]
* ALB (105477307): serum albumin [K16141]
* IYD (105489031): iodotyrosine deiodinase 1 isoform X1 [K17231; EC 1.21.1.1]
* DUOXA2 (105491085): dual oxidase maturation factor 2 [K17232]
* PRKCB (105485029): protein kinase C beta type isoform X1 [K19662; EC 2.7.11.13]
* PRKCG (105497021): protein kinase C gamma type [K19663; EC 2.7.11.13]
* TTR (105468061): transthyretin [K20731]
* SERPINA7 (105499704): thyroxine-binding globulin isoform X1 [K20734]

Name of this pathway: Thyroid hormone synthesis - Macaca nemestrina (pig-tailed macaque)
KEGG pathway mni04918
Class: Organismal Systems > Endocrine system
